Ribosome 50S subunit in Claveliimonas bilis c-25

Genome GCF_020892095.1 (Clostridia); 33 of 33 orthologous groups present.

- RplA, Ribosomal protein L1 (COG0081): EUBC25_RS05965 (WP_230107254.1, 230 aa)
- RplB, Ribosomal protein L2 (COG0090): EUBC25_RS04495 (WP_230107000.1, 280 aa)
- RplC, Ribosomal protein L3 (COG0087): EUBC25_RS04510 (WP_230107003.1, 226 aa)
- RplD, Ribosomal protein L4 (COG0088): EUBC25_RS04505 (WP_230107002.1, 206 aa)
- RplE, Ribosomal protein L5 (COG0094): EUBC25_RS04450 (WP_230106995.1, 179 aa)
- RplF, Ribosomal protein L6P/L9E (COG0097): EUBC25_RS04435 (WP_230106993.1, 180 aa)
- RplI, Ribosomal protein L9 (COG0359): EUBC25_RS08340 (WP_230105046.1, 149 aa)
- RplJ, Ribosomal protein L10 (COG0244): EUBC25_RS05900 (WP_230107242.1, 188 aa)
- RplK, Ribosomal protein L11 (COG0080): EUBC25_RS05970 (WP_230107255.1, 141 aa)
- RplL, Ribosomal protein L7/L12 (COG0222): EUBC25_RS05895 (WP_230107241.1, 125 aa)
- RplM, Ribosomal protein L13 (COG0102): EUBC25_RS09195 (WP_230105195.1, 142 aa)
- RplN, Ribosomal protein L14 (COG0093): EUBC25_RS04460 (WP_230106997.1, 122 aa)
- RplO, Ribosomal protein L15 (COG0200): EUBC25_RS04415 (WP_230106989.1, 146 aa)
- RplP, Ribosomal protein L16/L10AE (COG0197): EUBC25_RS04475 (WP_087174182.1, 145 aa)
- RplQ, Ribosomal protein L17 (COG0203): EUBC25_RS04360 (WP_230106981.1, 178 aa)
- RplR, Ribosomal protein L18 (COG0256): EUBC25_RS04430 (WP_230106992.1, 122 aa)
- RplS, Ribosomal protein L19 (COG0335): EUBC25_RS00715 (WP_230106350.1, 115 aa)
- RplT, Ribosomal protein L20 (COG0292): EUBC25_RS12730 (WP_230105858.1, 118 aa)
- RplU, Ribosomal protein L21 (COG0261): EUBC25_RS14070 (WP_230106109.1, 102 aa)
- RplV, Ribosomal protein L22 (COG0091): EUBC25_RS04485 (WP_004607294.1, 128 aa)
- RplW, Ribosomal protein L23 (COG0089): EUBC25_RS04500 (WP_230107001.1, 101 aa)
- RplX, Ribosomal protein L24 (COG0198): EUBC25_RS04455 (WP_230106996.1, 103 aa)
- RplY, Ribosomal protein L25 (general stress protein Ctc) (COG1825): EUBC25_RS11655 (WP_230105651.1, 193 aa)
- RpmA, Ribosomal protein L27 (COG0211): EUBC25_RS14080 (WP_033125260.1, 94 aa)
- RpmB, Ribosomal protein L28 (COG0227): EUBC25_RS13855 (WP_230106067.1, 61 aa)
- RpmC, Ribosomal protein L29 (COG0255): EUBC25_RS04470 (WP_076780560.1, 67 aa)
- RpmD, Ribosomal protein L30/L7E (COG1841): EUBC25_RS04420 (WP_230106990.1, 59 aa)
- RpmE, Ribosomal protein L31 (COG0254): EUBC25_RS11600 (WP_230105640.1, 67 aa)
- RpmF, Ribosomal protein L32 (COG0333): EUBC25_RS13335 (WP_005332600.1, 59 aa)
- RpmG, Ribosomal protein L33 (COG0267): EUBC25_RS05985 (WP_230107258.1, 49 aa)
- RpmH, Ribosomal protein L34 (COG0230): EUBC25_RS07090 (WP_101695292.1, 44 aa)
- RpmI, Ribosomal protein L35 (COG0291): EUBC25_RS12725 (WP_004840820.1, 65 aa)
- RpmJ, Ribosomal protein L36 (COG0257): EUBC25_RS04385 (WP_005339020.1, 37 aa)
